N-Glycan biosynthesis - Polypterus senegalus (gray bichir)
KEGG pathway psex00510
Organism: Polypterus senegalus (gray bichir) (Eukaryotes > Animals > Fishes > other Actinopterygii)
Projected from a reference pathway through KEGG orthologs, so not all of it need apply to this organism.
Class: Metabolism > Glycan biosynthesis and metabolism

[N-glycan biosynthesis, complex type (module M00075, complete in this genome)]
Step 1: (GlcNAc)3 (Man)5 (Asn)1 => (GlcNAc)3 (Man)3 (Asn)1. G00013 + 2 H2O <=> G00014 + 2 alpha-D-Mannose (R05984, EC 3.2.1.114). Catalysed by alpha-mannosidase II: man2a1 (120532080), man2a2 (120541429).
Step 2: (GlcNAc)3 (Man)3 (Asn)1 => (GlcNAc)4 (Man)3 (Asn)1. UDP-N-acetyl-D-glucosamine + G00014 <=> UDP + G00015 (R05985, EC 2.4.1.143). Catalysed by alpha-1,6-mannosyl-glycoprotein beta-1,2-N-acetylglucosaminyltransferase: mgat2 (120518537).
Step 3: (GlcNAc)4 (Man)3 (Asn)1 => (GlcNAc)5 (Man)3 (Asn)1. UDP-N-acetyl-D-glucosamine + G00015 <=> UDP + G00019 (R05986, EC 2.4.1.144). Catalysed by beta-1,4-mannosyl-glycoprotein beta-1,4-N-acetylglucosaminyltransferase: mgat3b (120536790).
Step 4: From the product of step 2: (GlcNAc)4 (Man)3 (Asn)1 => (GlcNAc)5 (Man)3 (Asn)1. UDP-N-acetyl-D-glucosamine + G00015 <=> UDP + G00020 (R05987, EC 2.4.1.145). Catalysed by alpha-1,3-mannosylglycoprotein beta-1,4-N-acetylglucosaminyltransferase A/B: mgat4a (120523007), 120527806, mgat4b (120542963).
Step 5: (GlcNAc)5 (Man)3 (Asn)1 => (GlcNAc)6 (Man)3 (Asn)1. UDP-N-acetyl-D-glucosamine + G00020 <=> UDP + G00021 (R05991, EC 2.4.1.155). Catalysed by alpha-1,3(6)-mannosylglycoprotein beta-1,6-N-acetyl-glucosaminyltransferase: mgat5 (120531680); mannosyl alpha-1,6-glycoprotein beta-1,6-N-acetyl-glucosaminyltransferase, isozyme B: mgat5b (120517209).
Step 6: (GlcNAc)6 (Man)3 (Asn)1 => (GlcNAc)7 (Man)3 (Asn)1. Reaction R05992. No gene is listed for this step.
Step 7: From the product of step 2: (GlcNAc)4 (Man)3 (Asn)1 => Core fucose. GDP-L-fucose + G00015 <=> GDP + Core fucose (R05988, EC 2.4.1.68). Catalysed by glycoprotein 6-alpha-L-fucosyltransferase: 120518972.
Step 8: Core fucose => (Gal)2 (GlcNAc)4 (LFuc)1 (Man)3 (Asn)1. 2 UDP-D-galactose + Core fucose <=> 2 UDP + G00017 (R05989, EC 2.4.1.38). Catalysed by beta-1,4-galactosyltransferase 1: b4galt1l (120532261), 120532267; beta-1,4-galactosyltransferase 2: b4galt2 (120515279); beta-1,4-galactosyltransferase 3: 120523101, si:dkey-199f5.8 (120540155), b4galt3 (120542763).
Step 9: (Gal)2 (GlcNAc)4 (LFuc)1 (Man)3 (Asn)1 => DS 3. 2 CMP-N-acetylneuraminate + G00017 <=> 2 CMP + DS 3 (R05990, EC 2.4.3.1). Catalysed by beta-galactoside alpha-2,6-sialyltransferase (sialyltransferase 1): st6gal1 (120525246), 120533855.

[N-glycan precursor trimming (module M00073, complete in this genome)]
Step 1: (Glc)3 (GlcNAc)2 (Man)9 (Asn)1 => (Glc)2 (GlcNAc)2 (Man)9 (Asn)1. H2O + G00009 <=> beta-D-Glucose + G00171 (R05979, EC 3.2.1.106). Catalysed by mannosyl-oligosaccharide glucosidase: mogs (120527885).
Step 2: (Glc)2 (GlcNAc)2 (Man)9 (Asn)1 => (Glc)1 (GlcNAc)2 (Man)9 (Asn)1. H2O + G00171 <=> D-Glucose + G00010 (R05980, EC 3.2.1.207). Catalysed by mannosyl-oligosaccharide alpha-1,3-glucosidase: ganabb (120533792).
Step 3: (Glc)1 (GlcNAc)2 (Man)9 (Asn)1 => (GlcNAc)2 (Man)9 (Asn)1. H2O + G00010 <=> D-Glucose + G00011 (R05981, EC 3.2.1.207). Catalysed by mannosyl-oligosaccharide alpha-1,3-glucosidase: ganabb.
Step 4: (GlcNAc)2 (Man)9 (Asn)1 => (GlcNAc)2 (Man)8 (Asn)1. H2O + G00011 <=> D-Mannose + G10694 (R06722, EC 3.2.1.209). Catalysed by endoplasmic reticulum Man9GlcNAc2 1,2-alpha-mannosidase: man1b1b (120542392).
Step 5: (GlcNAc)2 (Man)8 (Asn)1 => (GlcNAc)2 (Man)5 (Asn)1. G10694 + 3 H2O <=> G00012 + 3 D-Mannose (R12479, EC 3.2.1.113). Catalysed by mannosyl-oligosaccharide alpha-1,2-mannosidase: 120518147, man1a2 (120522938), man1a1 (120525401).

[N-glycan precursor biosynthesis (module M00055, partly present)]
Step 1: Dolichyl phosphate => N-Acetyl-D-glucosaminyldiphosphodolichol. Reaction R05969. No gene is listed for this step.
Step 2: N-Acetyl-D-glucosaminyldiphosphodolichol => N,N'-Chitobiosyldiphosphodolichol. UDP-N-acetyl-D-glucosamine + N-Acetyl-D-glucosaminyldiphosphodolichol <=> UDP + N,N'-Chitobiosyldiphosphodolichol (R05970, EC 2.4.1.141). Catalysed by beta-1,4-N-acetylglucosaminyltransferase: alg13 (120537535); beta-1,4-N-acetylglucosaminyltransferase: alg14 (120515037).
Step 3: N,N'-Chitobiosyldiphosphodolichol => (GlcNAc)2 (Man)1 (PP-Dol)1. GDP-D-mannose + N,N'-Chitobiosyldiphosphodolichol <=> GDP + G00003 (R05972, EC 2.4.1.142). Catalysed by beta-1,4-mannosyltransferase: alg1 (120541922).
Step 4: (GlcNAc)2 (Man)1 (PP-Dol)1 => (GlcNAc)2 (Man)2 (PP-Dol)1. GDP-D-mannose + G00003 <=> GDP + G00004 (R05973, EC 2.4.1.132). Catalysed by alpha-1,3/alpha-1,6-mannosyltransferase: alg2 (120515404).
Step 5: (GlcNAc)2 (Man)2 (PP-Dol)1 => (GlcNAc)2 (Man)3 (PP-Dol)1. GDP-D-mannose + G00004 <=> GDP + G00005 (R06238, EC 2.4.1.257). Catalysed by alpha-1,3/alpha-1,6-mannosyltransferase: alg2.
Step 6: (GlcNAc)2 (Man)3 (PP-Dol)1 => (GlcNAc)2 (Man)4 (PP-Dol)1. G00005 + GDP-D-mannose <=> G10526 + GDP (R06127, EC 2.4.1.131). Catalysed by alpha-1,2-mannosyltransferase: alg11 (120523683).
Step 7: (GlcNAc)2 (Man)4 (PP-Dol)1 => (GlcNAc)2 (Man)5 (PP-Dol)1. G10526 + GDP-D-mannose <=> G00006 + GDP (R06128, EC 2.4.1.131). Catalysed by alpha-1,2-mannosyltransferase: alg11.
Step 8: (GlcNAc)2 (Man)5 (PP-Dol)1 => (GlcNAc)2 (Man)6 (PP-Dol)1. Dolichyl phosphate D-mannose + G00006 <=> Dolichyl phosphate + G10595 (R06258, EC 2.4.1.258). Catalysed by alpha-1,3-mannosyltransferase: alg3 (120536858).
Step 9: (GlcNAc)2 (Man)6 (PP-Dol)1 => (GlcNAc)2 (Man)7 (PP-Dol)1. Dolichyl phosphate D-mannose + G10595 <=> Dolichyl phosphate + G10596 (R06259, EC 2.4.1.259). Catalysed by alpha-1,2-mannosyltransferase: alg9 (120535844).
Step 10: (GlcNAc)2 (Man)7 (PP-Dol)1 => (GlcNAc)2 (Man)8 (PP-Dol)1. Dolichyl phosphate D-mannose + G10596 <=> Dolichyl phosphate + G10597 (R06260, EC 2.4.1.260). Catalysed by alpha-1,6-mannosyltransferase: alg12 (120533937).
Step 11: (GlcNAc)2 (Man)8 (PP-Dol)1 => (GlcNAc)2 (Man)9 (PP-Dol)1. Dolichyl phosphate D-mannose + G10597 <=> Dolichyl phosphate + G00007 (R06261, EC 2.4.1.261). Catalysed by alpha-1,2-mannosyltransferase: alg9.
Step 12: From the substrate of step 1: Dolichyl phosphate => Dolichyl beta-D-glucosyl phosphate. UDP-glucose + Dolichyl phosphate <=> UDP + Dolichyl beta-D-glucosyl phosphate (R01005, EC 2.4.1.117). Catalysed by dolichyl-phosphate beta-glucosyltransferase: alg5 (120524012).
Step 13: Dolichyl beta-D-glucosyl phosphate + (GlcNAc)2 (Man)9 (PP-Dol)1 => (Glc)1 (GlcNAc)2 (Man)9 (PP-Dol)1. Dolichyl D-glucosyl phosphate + G00007 <=> Dolichyl phosphate + G10598 (R06262, EC 2.4.1.267). Catalysed by alpha-1,3-glucosyltransferase: alg6 (120514276).
Step 14: (Glc)1 (GlcNAc)2 (Man)9 (PP-Dol)1 => (Glc)2 (GlcNAc)2 (Man)9 (PP-Dol)1. Dolichyl D-glucosyl phosphate + G10598 <=> Dolichyl phosphate + G10599 (R06263, EC 2.4.1.265). Catalysed by alpha-1,3-glucosyltransferase: alg8 (120523212).
Step 15: (Glc)2 (GlcNAc)2 (Man)9 (PP-Dol)1 => (Glc)3 (GlcNAc)2 (Man)9 (PP-Dol)1. Dolichyl D-glucosyl phosphate + G10599 <=> Dolichyl phosphate + G00008 (R06264, EC 2.4.1.256). Catalysed by alpha-1,2-glucosyltransferase: alg10 (120533949).

[Further reactions]
* (Glc)3 (GlcNAc)2 (Man)9 (PP-Dol)1 + Protein asparagine => Dolichyl diphosphate + (Glc)3 (GlcNAc)2 (Man)9 (Asn)1. Protein asparagine + G00008 <=> Dolichyl diphosphate + G00009 (R05976, EC 2.4.99.18). Catalysed by dolichyl-diphosphooligosaccharide---protein glycosyltransferase: stt3b (120515843), stt3a (120535909); dolichyl-diphosphooligosaccharide---protein glycosyltransferase subunit 2 (ribophorin II): rpn2 (120538388); dolichyl-diphosphooligosaccharide---protein glycosyltransferase subunit DAD1/OST2: dad1 (120524626); dolichyl-diphosphooligosaccharide---protein glycosyltransferase subunit DDOST/WBP1: ddost (120530832); dolichyl-diphosphooligosaccharide---protein glycosyltransferase subunit MAGT1/TUSC3: tusc3 (120527470), 120537448; oligosaccharyltransferase complex subunit OSTC: ostc (120532284); transmembrane protein 258: tmem258 (120530778); dolichyl-diphosphooligosaccharide--protein glycosyltransferase subunit KCP2: krtcap2 (120535537).
* Dolichol => Dolichyl phosphate. CTP + Dolichol <=> CDP + Dolichyl phosphate (R01018, EC 2.7.1.108). Catalysed by dolichol kinase: dolk (120535059).
* GDP-mannose + Dolichyl phosphate => Dolichyl phosphate D-mannose. GDP-mannose + Dolichyl phosphate <=> GDP + Dolichyl phosphate D-mannose (R01009, EC 2.4.1.83). Catalysed by dolichol-phosphate mannosyltransferase: dpm1 (120514492); dolichol phosphate-mannose biosynthesis regulatory protein: dpm2 (120536042); dolichol-phosphate mannosyltransferase subunit 3: dpm3 (120535522).
* (GlcNAc)2 (Man)5 (Asn)1 => (GlcNAc)3 (Man)5 (Asn)1. UDP-N-acetyl-D-glucosamine + G00012 <=> UDP + G00013 (R05983, EC 2.4.1.101). Catalysed by alpha-1,3-mannosyl-glycoprotein beta-1,2-N-acetylglucosaminyltransferase: 120539021.
* Dolichyl diphosphate => Dolichyl phosphate. Dolichyl diphosphate + H2O <=> Dolichyl phosphate + Orthophosphate (R01004, EC 3.6.1.43). Catalysed by dolichyldiphosphatase: dolpp1 (120535050).
* Polyprenol => Dolichol. Dolichol + NADP+ <=> Polyprenol + NADPH + H+ (R12299, EC 1.3.1.94). Catalysed by 3-oxo-5-alpha-steroid 4-dehydrogenase 3 / polyprenol reductase: srd5a3 (120527451).
* ditrans,polycis-Polyprenal => Dolichal. Dolichal + NADP+ <=> ditrans,polycis-Polyprenal + NADPH + H+ (R13444, EC 1.3.1.94). Catalysed by 3-oxo-5-alpha-steroid 4-dehydrogenase 3 / polyprenol reductase: srd5a3.

[Interactions and regulation (reference wiring, genes placed by orthology)]
* man1b1b is linked to man1a2/man1a1/120518147 [MAN1A_C] (relation type not given).
* man1a2/man1a1/120518147 [MAN1A_C] is linked to 120539021 [MGAT1] (relation type not given).

[Other genes on the map]
* 120522983: beta-galactoside alpha-2,6-sialyltransferase (sialyltransferase 2) [K00779; EC 2.4.3.1]

[Modules complete in this genome]
* N-glycan precursor trimming (M00073)
* N-glycan biosynthesis, complex type (M00075)
